Organism: Elizabethkingia meningoseptica. Proteins placed by automatic annotation (unreviewed entries).

Member: 3-hydroxyacyl-CoA dehydrogenase (EC 1.1.1.35). Genes: BMF97_08050 (A0A1V3U1B7)
  a (3S)-3-hydroxyacyl-CoA + NAD(+) = a 3-oxoacyl-CoA + NADH + H(+) [RHEA:22432]

Pathway: fatty acid beta-oxidation (lipid metabolism) in Elizabethkingia meningoseptica.
